Riboflavin metabolism - Oligella urethralis
KEGG pathway our00740
Organism: Oligella urethralis (Prokaryotes > Bacteria > Betaproteobacteria > Oligella)
Derived from the reference map by orthology, which does not show that the pathway is active here.
Class: Metabolism > Metabolism of cofactors and vitamins

Riboflavin biosynthesis, plants and bacteria, GTP => riboflavin/FMN/FAD (module M00125, partly present):
1) GTP => 2,5-Diamino-6-(5-phospho-D-ribosylamino)pyrimidin-4(3H)-one. GTP + 4 H2O <=> Formate + 2,5-Diamino-6-(5-phospho-D-ribosylamino)pyrimidin-4(3H)-one + 2 Orthophosphate (R00425, EC 3.5.4.25). Catalysed by 3,4-dihydroxy 2-butanone 4-phosphate synthase / GTP cyclohydrolase II: ribB (CEQ07_09610).
2) 2,5-Diamino-6-(5-phospho-D-ribosylamino)pyrimidin-4(3H)-one => 5-Amino-6-(5'-phosphoribosylamino)uracil. 2,5-Diamino-6-(5-phospho-D-ribosylamino)pyrimidin-4(3H)-one + H2O <=> 5-Amino-6-(5'-phosphoribosylamino)uracil + Ammonia (R03459, EC 3.5.4.26). Catalysed by diaminohydroxyphosphoribosylaminopyrimidine deaminase / 5-amino-6-(5-phosphoribosylamino)uracil reductase: ribD (CEQ07_01175).
3) 5-Amino-6-(5'-phosphoribosylamino)uracil => 5-Amino-6-(5'-phospho-D-ribitylamino)uracil. 5-Amino-6-(5'-phospho-D-ribitylamino)uracil + NADP+ <=> 5-Amino-6-(5'-phosphoribosylamino)uracil + NADPH + H+ (R03458, EC 1.1.1.193). Catalysed by diaminohydroxyphosphoribosylaminopyrimidine deaminase / 5-amino-6-(5-phosphoribosylamino)uracil reductase: ribD.
4) 5-Amino-6-(5'-phospho-D-ribitylamino)uracil => 5-Amino-6-(1-D-ribitylamino)uracil. Reaction R07280. No gene is listed for this step.
5) New starting compound: D-Ribulose 5-phosphate => L-3,4-Dihydroxybutan-2-one 4-phosphate. D-Ribulose 5-phosphate <=> L-3,4-Dihydroxybutan-2-one 4-phosphate + Formate (R07281, EC 4.1.99.12). Catalysed by 3,4-dihydroxy 2-butanone 4-phosphate synthase / GTP cyclohydrolase II: ribB.
6) 5-Amino-6-(1-D-ribitylamino)uracil + L-3,4-Dihydroxybutan-2-one 4-phosphate => 6,7-Dimethyl-8-(D-ribityl)lumazine. 5-Amino-6-(1-D-ribitylamino)uracil + L-3,4-Dihydroxybutan-2-one 4-phosphate <=> 6,7-Dimethyl-8-(D-ribityl)lumazine + 2 H2O + Orthophosphate (R04457, EC 2.5.1.78). Catalysed by 6,7-dimethyl-8-ribityllumazine synthase: CEQ07_09605.
7) 6,7-Dimethyl-8-(D-ribityl)lumazine => Riboflavin. 2 6,7-Dimethyl-8-(D-ribityl)lumazine <=> Riboflavin + 5-Amino-6-(1-D-ribitylamino)uracil (R00066, EC 2.5.1.9). Catalysed by riboflavin synthase: CEQ07_01180.
8) Riboflavin => FMN. ATP + Riboflavin <=> ADP + FMN (R00549, EC 2.7.1.26). Catalysed by riboflavin kinase / FMN adenylyltransferase: ribF (CEQ07_04035).
9) FMN => FAD. ATP + FMN <=> Diphosphate + FAD (R00161, EC 2.7.7.2). Catalysed by riboflavin kinase / FMN adenylyltransferase: ribF.

Further reactions:
Dimethylallyl phosphate + Reduced FMN => Prenylated FMNH2. Dimethylallyl phosphate + Reduced FMN <=> Prenylated FMNH2 + Orthophosphate (R11225, EC 2.5.1.129). Catalysed by flavin prenyltransferase: CEQ07_09880.
Dimethylallyl diphosphate => Dimethylallyl phosphate. Dimethylallyl diphosphate + H2O <=> Dimethylallyl phosphate + Orthophosphate (R12896, EC 3.6.1.-). Catalysed by ADP-ribose diphosphatase: CEQ07_02490.
